Bacterial cellulose biosynthesis in Rhizobium johnstonii 3841

Class: Glycan metabolism. Proteins placed by automatic annotation (unreviewed entries).

Member: cellulose synthase (UDP-forming) (EC 2.4.1.12). Genes: celA (RL1646, Q1MIR9)
  [(1->4)-beta-D-glucosyl](n) + UDP-alpha-D-glucose = [(1->4)-beta-D-glucosyl](n+1) + UDP + H(+) [RHEA:19929]
Other members. Genes: celB (RL1647, Q1MIR8)
